A KEGG organism pathway
Organism: Megalobrama amblycephala (Wuchang bream) (Eukaryotes > Animals > Fishes > Cypriniformes)
The steps and any description are KEGG's general ones. This genome's genes are matched to them by orthology.

Interactions and regulation (reference wiring, genes placed by orthology):
  Key: -> activation, -| inhibition, => induced expression, =| repressed expression, --- binding, -+- dissociation, ..> indirect effect, -/- lost interaction, ... state change.
  tlr1 --- tlr18/tlr2
  tlr18/tlr2 -> rac1a group (rac1a, rac1b, rac1l, 125252961 [RAC1], 125259154 [RAC1], 125260328 [RAC1], 125271174 [RAC1]); the complex of myd88 + tollip + 125254607 [TIRAP]
  rac1a group -> pik3cb group (pik3cb, pik3ca, pik3cd, pik3r3a, pik3r2, pik3r1, pik3r3b, zgc:158659)
  pik3cb group -> akt2 group (akt2, akt2l, akt1, akt3b, akt3a, 125278141 [AKT]) (indirect effect)
  akt2 group -> nfkb1/rela (indirect effect)
  nfkb1/rela => tnfa; 125262403 [IL1B]/125262404 [IL1B]; il6; il12a group (il12a, zmp:0000001127, il12b2, il12ba); cxcl8b.3/cxcl19/cxcl8a; 125247743 [CCL5]
  125246224 [TLR6] --- tlr18/tlr2
  myd88 -> fadd; the complex of irak1 + irak4
  fadd -> casp22 group (casp22, casp10, casp8l1, 125268421 [CASP8], 125268423 [CASP8], 125274319 [CASP8], 125274321 [CASP8])
  the complex of irak1 + irak4 -> traf6
  traf6 -> map3k7; irf5
  map3k7 -> ikbkb; map2k6; map2k4b/map2k4a/map2k7 (phosphorylation)
  ikbkb phosphorylates nfkbiab/nfkbiaa
  nfkbiab/nfkbiaa -| nfkb1/rela
  map2k4b/map2k4a/map2k7 phosphorylates mapk9 group (mapk9, mapk10, mapk8b, mapk8a)
  mapk9 group phosphorylates fosaa group (fosaa, fosab, june, jun, si:ch211-153j24.3)
  fosaa group => tnfa; 125262403 [IL1B]/125262404 [IL1B]; il6; il12a group; cxcl8b.3/cxcl19/cxcl8a; 125247743 [CCL5]
  map2k6 phosphorylates mapk12b group (mapk12b, mapk11, mapk12a, mapk14b, mapk13, mapk14a, zgc:171775)
  mapk12b group -> fosaa group
  irf5 => tnfa; 125262403 [IL1B]/125262404 [IL1B]; il6; il12a group; cxcl8b.3/cxcl19/cxcl8a; 125247743 [CCL5]; ifnphi3/ifnphi1/125268605 [IFNA]
  the complex of myd88 + 125254607 [TIRAP] -> traf6
  tab1 --- tab2; map3k7
  the complex of ikbkb + chuk + ikbkg -> nfkb1
  tlr4bb/125276617 [TLR4]/125276619 [TLR4] -> myd88
  125278549 [TLR5]/125278550 [TLR5] -> myd88
  ripk1l -| traf6
  map3k8 -| nfkb1
  map3k8 phosphorylates map2k1/map2k2b/map2k2a
  map2k1/map2k2b/map2k2a phosphorylates mapk1/mapk3
  mapk1/mapk3 -> fosaa group
  tlr9 -> myd88
  myd88 -> irak1
  tlr3 -> ticam1
  ticam1 -> traf3; the complex of traf6 + ripk1l
  the complex of traf6 + ripk1l -> map3k7
  traf3 -> the complex of tbk1 + ikbke
  the complex of tbk1 + ikbke -> irf7; irf3 (phosphorylation)
  irf7 => ifnphi3/ifnphi1/125268605 [IFNA]
  irf3 => cd40; 125266097 [CXCL11]; cxcl-c13b
  tlr7/tlr8b/125270861 [TLR8] --- myd88
  irak4 --- traf6
  irak4 -> irak1 (phosphorylation)
  irak1 -> irf7 (phosphorylation)
  traf6 -> irf7 (phosphorylation)
  chuk phosphorylates irf7
  ifnphi3/ifnphi1/125268605 [IFNA] -> crfb2
  crfb2 -> jak1/125250111 [JAK1]; tyk2
  tyk2 -> the complex of irf9 + stat2 + stat1a/stat1b
  the complex of irf9 + stat2 + stat1a/stat1b => 125266097 [CXCL11]
  jak1/125250111 [JAK1] -> the complex of irf9 + stat2 + stat1a/stat1b
  stat1a/stat1b => cxcl-c13b

Genes:
  pik3cb (125248809): phosphatidylinositol 4,5-bisphosphate 3-kinase catalytic subunit beta isoform isoform X1 [K00922; EC 2.7.1.153]
  pik3ca (125256148): phosphatidylinositol 4,5-bisphosphate 3-kinase catalytic subunit alpha isoform [K00922; EC 2.7.1.153]
  zgc:158659 (125259868): phosphatidylinositol 4,5-bisphosphate 3-kinase catalytic subunit alpha isoform [K00922; EC 2.7.1.153]
  pik3cd (125259888): phosphatidylinositol 4,5-bisphosphate 3-kinase catalytic subunit delta isoform [K00922; EC 2.7.1.153]
  ctsk (125243547): cathepsin K [K01371; EC 3.4.22.38]
  fadd (125265402): protein FADD [K02373]
  nfkb1 (125259295): nuclear factor NF-kappa-B p105 subunit isoform X1 [K02580]
  pik3r3a (125250270): phosphoinositide-3-kinase, regulatory subunit 3a (gamma) [K02649]
  pik3r2 (125250735): phosphatidylinositol 3-kinase regulatory subunit beta [K02649]
  pik3r1 (125267879): phosphatidylinositol 3-kinase regulatory subunit alpha isoform X1 [K02649]
  pik3r3b (125273996): phosphoinositide-3-kinase, regulatory subunit 3b (gamma) isoform X1 [K02649]
  ripk1l (125250625): receptor-interacting serine/threonine-protein kinase 1 isoform X1 [K02861; EC 2.7.11.1]
  tnfa (125274751): tumor necrosis factor a (TNF superfamily, member 2) [K03156]
  cd40 (125260055): tumor necrosis factor receptor superfamily member 5 [K03160]
  traf3 (125268882): TNF receptor-associated factor 3 [K03174]
  traf6 (125265141): TNF receptor-associated factor 6 [K03175; EC 2.3.2.27]
  map2k1 (125253954): LOW QUALITY PROTEIN: dual specificity mitogen-activated protein kinase kinase 1 [K04368; EC 2.7.12.2]
  map2k2b (125250873): dual specificity mitogen-activated protein kinase kinase 2b [K04369; EC 2.7.12.2]
  map2k2a (125263787): dual specificity mitogen-activated protein kinase kinase 2a [K04369; EC 2.7.12.2]
  mapk1 (125267337): mitogen-activated protein kinase 1 isoform X1 [K04371; EC 2.7.11.24]
  mapk3 (125275450): mitogen-activated protein kinase 3 [K04371; EC 2.7.11.24]
  fosaa (125268283): protein c-Fos isoform X1 [K04379]
  fosab (125278491): v-fos FBJ murine osteosarcoma viral oncogene homolog Ab [K04379]
  si:ch211-153j24.3 (125278492): protein c-Fos isoform X1 [K04379]
  125252961: ras-related C3 botulinum toxin substrate 1-like [K04392]
  rac1a (125254945): ras-related C3 botulinum toxin substrate 1 [K04392]
  125259154: ras-related C3 botulinum toxin substrate 1-like [K04392]
  125260328: ras-related C3 botulinum toxin substrate 1-like isoform X1 [K04392]
  rac1b (125268403): ras-related C3 botulinum toxin substrate 1b [K04392]
  125271174: ras-related C3 botulinum toxin substrate 1-like [K04392]
  rac1l (125271298): ras-related C3 botulinum toxin substrate 1 [K04392]
  casp22 (125266561): caspase-22 [K04398; EC 3.4.22.61]
  125268421: caspase-8-like isoform X1 [K04398; EC 3.4.22.61]
  125268423: caspase-8-like [K04398; EC 3.4.22.61]
  casp10 (125269841): caspase-8 [K04398; EC 3.4.22.61]
  125274319: caspase-8-like [K04398; EC 3.4.22.61]
  casp8l1 (125274320): caspase 8, apoptosis-related cysteine peptidase, like 1 isoform X1 [K04398; EC 3.4.22.61]
  125274321: caspase-8-like isoform X1 [K04398; EC 3.4.22.61]
  tab1 (125274426): TGF-beta-activated kinase 1 and MAP3K7-binding protein 1 isoform X1 [K04403]
  tab2 (125278955): TGF-beta-activated kinase 1 and MAP3K7-binding protein 2 isoform X1 [K04404]
  map3k8 (125255242): mitogen-activated protein kinase kinase kinase 8 [K04415; EC 2.7.11.25]
  map3k7 (125278037): mitogen-activated protein kinase kinase kinase 7 isoform X1 [K04427; EC 2.7.11.25]
  map2k4b (125255358): dual specificity mitogen-activated protein kinase kinase 4b isoform X1 [K04430; EC 2.7.12.2]
  map2k4a (125274581): dual specificity mitogen-activated protein kinase kinase 4a isoform X1 [K04430; EC 2.7.12.2]
  map2k7 (125272001): dual specificity mitogen-activated protein kinase kinase 7 isoform X1 [K04431; EC 2.7.12.2]
  map2k6 (125255310): dual specificity mitogen-activated protein kinase kinase 6 [K04433; EC 2.7.12.2]
  mapk9 (125252240): mitogen-activated protein kinase 9 isoform X1 [K04440; EC 2.7.11.24]
  mapk10 (125252441): mitogen-activated protein kinase 10 isoform X1 [K04440; EC 2.7.11.24]
  mapk8b (125255077): mitogen-activated protein kinase 8 isoform X1 [K04440; EC 2.7.11.24]
  mapk8a (125277047): mitogen-activated protein kinase 8 isoform X1 [K04440; EC 2.7.11.24]
  mapk12b (125246180): mitogen-activated protein kinase 12b isoform X1 [K04441; EC 2.7.11.24]
  mapk11 (125246181): mitogen-activated protein kinase 11 isoform X1 [K04441; EC 2.7.11.24]
  mapk12a (125254075): mitogen-activated protein kinase 12 [K04441; EC 2.7.11.24]
  mapk14b (125257055): LOW QUALITY PROTEIN: mitogen-activated protein kinase 14B [K04441; EC 2.7.11.24]
  zgc:171775 (125260456): STKc_p38 domain-containing protein [K04441; EC 2.7.11.24]
  mapk13 (125279668): mitogen-activated protein kinase 13 [K04441; EC 2.7.11.24]
  mapk14a (125279793): mitogen-activated protein kinase 14A isoform X1 [K04441; EC 2.7.11.24]
  june (125266201): LOW QUALITY PROTEIN: junE proto-oncogene, AP-1 transcription factor subunit [K04448]
  jun (125279071): transcription factor AP-1 [K04448]
  akt2 (125253756): RAC-beta serine/threonine-protein kinase [K04456; EC 2.7.11.1]
  akt2l (125262568): v-akt murine thymoma viral oncogene homolog 2, like [K04456; EC 2.7.11.1]
  akt1 (125269260): RAC-alpha serine/threonine-protein kinase [K04456; EC 2.7.11.1]
  akt3b (125271808): RAC-gamma serine/threonine-protein kinase [K04456; EC 2.7.11.1]
  akt3a (125276757): RAC-gamma serine/threonine-protein kinase [K04456; EC 2.7.11.1]
  125278141: RAC-alpha serine/threonine-protein kinase [K04456; EC 2.7.11.1]
  chuk (125276913): inhibitor of nuclear factor kappa-B kinase subunit alpha [K04467; EC 2.7.11.10]
  125262403: interleukin-1 beta-like [K04519]
  125262404: interleukin-1 beta-like [K04519]
  irf9 (125255446): interferon regulatory factor 9 [K04693]
  myd88 (125257785): myeloid differentiation primary response protein MyD88 [K04729]
  irak1 (125279927): interleukin-1 receptor-associated kinase 1 isoform X1 [K04730; EC 2.7.11.1]
  irak4 (125247671): interleukin-1 receptor-associated kinase 4 [K04733; EC 2.7.11.1]
  nfkbiab (125268577): nuclear factor of kappa light polypeptide gene enhancer in B-cells inhibitor, alpha b [K04734]
  nfkbiaa (125279050): nuclear factor of kappa light polypeptide gene enhancer in B-cells inhibitor, alpha a [K04734]
  rela (125264241): transcription factor p65 isoform X1 [K04735]
  crfb2 (125269711): cytokine receptor family member b2 [K05131]
  tlr1 (125261129): toll-like receptor 1 [K05398]
  bpifcl (125269780): lipopolysaccharide-binding protein [K05399]
  125269781: lipopolysaccharide-binding protein [K05399]
  tlr3 (125272563): toll-like receptor 3 [K05401]
  tollip (125263994): toll-interacting protein [K05402]
  125254607: toll-interleukin 1 receptor (TIR) domain-containing adaptor protein [K05403]
  tlr7 (125270860): toll-like receptor 7 [K05404]
  il6 (125276183): interleukin 6 [K05405]
  il12a (125249020): interleukin 12A [K05406]
  zmp:0000001127 (125251788): interleukin 12A [K05406]
  tbk1 (125245043): serine/threonine-protein kinase TBK1 isoform X1 [K05410; EC 2.7.11.10]
  irf3 (125255661): LOW QUALITY PROTEIN: interferon regulatory factor 3 [K05411]
  ifnphi3 (125250057): interferon phi 3 [K05414]
  125268605: uncharacterized protein LOC125268605 [K05414]
  ifnphi1 (125272663): interferon phi 1 isoform X1 [K05414]
  cxcl-c13b (125277031): C-X-C motif chemokine 9 [K05416]
  il12b2 (125253974): interleukin 12B [K05425]
  il12ba (125258949): interleukin 12B [K05425]
  ticam1 (125263270): TIR domain-containing adapter molecule 1 [K05842]
  ikbkb (125279685): inhibitor of nuclear factor kappa-B kinase subunit beta [K07209; EC 2.7.11.10]
  ikbkg (125260117): NF-kappa-B essential modulator isoform X1 [K07210]
  ikbke (125256115): inhibitor of nuclear factor kappa-B kinase subunit epsilon isoform X1 [K07211; EC 2.7.11.10]
  irf5 (125244783): interferon regulatory factor 5 [K09446]
  irf7 (125247591): interferon regulatory factor 7 isoform X1 [K09447]
  cxcl8b.3 (125264133): interleukin 8 [K10030]
  cxcl19 (125264891): interleukin 8 [K10030]
  cxcl8a (125272499): interleukin 8 [K10030]
  tlr18 (125243183): toll-like receptor 18 [K10159]
  tlr2 (125272716): toll-like receptor 2 [K10159]
  125276617: toll-like receptor 4 [K10160]
  tlr4bb (125276618): toll-like receptor 4b, duplicate b isoform X1 [K10160]
  125276619: toll-like receptor 4 [K10160]
  tlr9 (125280656): toll-like receptor 9 [K10161]
  125278549: toll-like receptor 5 [K10168]
  125278550: toll-like receptor 5 [K10168]
  125246224: toll-like receptor 1 [K10169]
  tlr8b (125262379): toll-like receptor 8b [K10170]
  125270861: toll-like receptor 8 [K10170]
  125250111: tyrosine-protein kinase JAK1-like [K11217; EC 2.7.10.2]
  jak1 (125273972): tyrosine-protein kinase JAK1 isoform X1 [K11217; EC 2.7.10.2]
  tyk2 (125268759): non-receptor tyrosine-protein kinase TYK2 [K11219; EC 2.7.10.2]
  stat1a (125254061): signal transducer and activator of transcription 1a isoform X1 [K11220]
  stat1b (125270612): signal transducer and activator of transcription 1b [K11220]
  stat2 (125273698): signal transducer and activator of transcription 2 isoform X1 [K11221]
  125247743: C-C motif chemokine 5 [K12499]
  125266097: C-X-C motif chemokine 11-6-like [K12672]

The pathway described above: Toll-like receptor signaling pathway - Megalobrama amblycephala (Wuchang bream)
KEGG pathway mamb04620
Class: Organismal Systems > Immune system
